Carotenoid biosynthesis - Corallococcus coralloides
KEGG pathway ccx00906
Organism: Corallococcus coralloides (Prokaryotes > Bacteria > Myxococcota > Corallococcus)
Projected from a reference pathway through KEGG orthologs, so not all of it need apply to this organism.
Class: Metabolism > Metabolism of terpenoids and polyketides

Lycopene biosynthesis, geranylgeranyl-PP => lycopene (module M00097, complete in this genome)
(1) Geranylgeranyl diphosphate => Prephytoene diphosphate. 2 Geranylgeranyl diphosphate <=> Diphosphate + Prephytoene diphosphate (R02065, EC 2.5.1.32). Catalysed by 15-cis-phytoene synthase: crtB (COCOR_00781).
(2) Prephytoene diphosphate => 15-cis-Phytoene. Prephytoene diphosphate <=> Diphosphate + 15-cis-Phytoene (R04218, EC 2.5.1.32). Catalysed by 15-cis-phytoene synthase: crtB.
(3) 15-cis-Phytoene => 15,9'-dicis-Phytofluene. Reaction R09653. No gene is listed for this step.
(4) 15,9'-dicis-Phytofluene => 9,15,9'-tricis-zeta-Carotene. Reaction R09654. No gene is listed for this step.
(5) 9,15,9'-tricis-zeta-Carotene => 9,9'-dicis-zeta-Carotene. Reaction R09655. No gene is listed for this step.
(6) 9,9'-dicis-zeta-Carotene => 7,9,9'-tricis-Neurosporene. Reaction R09656. No gene is listed for this step.
(7) 7,9,9'-tricis-Neurosporene => 7,9,7',9'-tetracis-Lycopene. Reaction R09658. No gene is listed for this step.
(8) 7,9,7',9'-tetracis-Lycopene => Lycopene. Reaction R07512. No gene is listed for this step.
(9) From the product of step 2: 15-cis-Phytoene => all-trans-Phytofluene. 15-cis-Phytoene + Acceptor <=> all-trans-Phytofluene + Reduced acceptor (R09692, EC 1.3.99.28, 1.3.99.29, 1.3.99.31). Catalysed by phytoene desaturase: crtI (COCOR_00780), carC (COCOR_07516).
(10) all-trans-Phytofluene => all-trans-zeta-Carotene. all-trans-Phytofluene + Acceptor <=> all-trans-zeta-Carotene + Reduced acceptor (R04787, EC 1.3.99.28, 1.3.99.29, 1.3.99.31). Catalysed by phytoene desaturase: crtI, carC.
(11) all-trans-zeta-Carotene => all-trans-Neurosporene. all-trans-zeta-Carotene + Reduced acceptor + Oxygen <=> all-trans-Neurosporene + 2 H2O + Acceptor (R04798, EC 1.3.99.26, 1.3.99.28, 1.3.99.31). Catalysed by phytoene desaturase: crtI, carC.
(12) all-trans-Neurosporene => Lycopene. all-trans-Neurosporene + Reduced acceptor + Oxygen <=> Lycopene + Acceptor + 2 H2O (R04800, EC 1.3.99.26, 1.3.99.31). Catalysed by phytoene desaturase: crtI, carC.

Further reactions
  Lycopene => 1-Hydroxy-1,2-dihydrolycopene. Lycopene + H2O <=> 1-Hydroxy-1,2-dihydrolycopene (R07519, EC 4.2.1.131). Catalysed by carotenoid 1,2-hydratase: crtC (COCOR_00783).
  Anhydrorhodovibrin => Rhodovibrin. Anhydrorhodovibrin + H2O <=> Rhodovibrin (R07522, EC 4.2.1.131). Catalysed by carotenoid 1,2-hydratase: crtC.
  trans,trans-Farnesyl diphosphate => Presqualene diphosphate. 2 trans,trans-Farnesyl diphosphate <=> Diphosphate + Presqualene diphosphate (R00702, EC 2.5.1.96). Catalysed by 4,4'-diapophytoene synthase: crtB1 (COCOR_01776).
  Presqualene diphosphate => 4,4'-Diapophytoene. Presqualene diphosphate <=> 4,4'-Diapophytoene + Diphosphate (R09793, EC 2.5.1.96). Catalysed by 4,4'-diapophytoene synthase: crtB1.
  gamma-Carotene => 1'-Hydroxy-gamma-carotene. gamma-Carotene + H2O <=> 1'-Hydroxy-gamma-carotene (R07516, EC 4.2.1.131). Catalysed by carotenoid 1,2-hydratase: crtC.
  beta-Carotene => Echinenone. beta-Carotene + 2 Reduced acceptor + 2 Oxygen <=> Echinenone + 2 Acceptor + 3 H2O (R05345, EC 1.14.99.63). Catalysed by beta-carotene/zeaxanthin 4-ketolase: crtW (COCOR_06583).
  Echinenone => Canthaxanthin. Echinenone + 2 Reduced acceptor + 2 Oxygen <=> Canthaxanthin + 2 Acceptor + 3 H2O (R07563, EC 1.14.99.63). Catalysed by beta-carotene/zeaxanthin 4-ketolase: crtW.
  Prephytoene diphosphate => 15-cis-Phytoene. Prephytoene diphosphate <=> all-trans-Phytoene + Diphosphate (R07270, EC 2.5.1.32). Catalysed by 15-cis-phytoene synthase: crtB.
  all-trans-Neurosporene => Chloroxanthin. all-trans-Neurosporene + H2O <=> Chloroxanthin (R07532, EC 4.2.1.131). Catalysed by carotenoid 1,2-hydratase: crtC.
  Spheroidene => Hydroxyspheroidene. Spheroidene + H2O <=> Hydroxyspheroidene (R07536, EC 4.2.1.131). Catalysed by carotenoid 1,2-hydratase: crtC.
  Spheroidenone => Hydroxyspheroidenone. Spheroidenone + H2O <=> Hydroxyspheroidenone (R07539, EC 4.2.1.131). Catalysed by carotenoid 1,2-hydratase: crtC.
  3,4-Dihydroanhydrorhodovibrin => 3',4'-Dihydrorhodovibrin. 3,4-Dihydroanhydrorhodovibrin + H2O <=> 3',4'-Dihydrorhodovibrin (R07528, EC 4.2.1.131). Catalysed by carotenoid 1,2-hydratase: crtC.
  Chlorobactene => Hydroxychlorobactene. Chlorobactene + H2O <=> Hydroxychlorobactene (R07543, EC 4.2.1.131). Catalysed by carotenoid 1,2-hydratase: crtC.
  (3R,2'S)-Myxol 2'-alpha-L-fucoside => (3S,2'S)-4-Ketomyxol 2'-alpha-L-fucoside. (3R,2'S)-Myxol 2'-alpha-L-fucoside + 2 Reduced acceptor + 2 Oxygen <=> (3S,2'S)-4-Ketomyxol 2'-alpha-L-fucoside + 2 Acceptor + 3 H2O (R07557, EC 1.14.99.64). Catalysed by beta-carotene/zeaxanthin 4-ketolase: crtW.
  3'-Hydroxyechinenone => Phoenicoxanthin. 3'-Hydroxyechinenone + 2 Reduced acceptor + 2 Oxygen <=> Phoenicoxanthin + 2 Acceptor + 3 H2O (R07566, EC 1.14.99.64). Catalysed by beta-carotene/zeaxanthin 4-ketolase: crtW.
  Adonixanthin => Astaxanthin. Adonixanthin + 2 Reduced acceptor + 2 Oxygen <=> Astaxanthin + 2 Acceptor + 3 H2O (R07573, EC 1.14.99.64). Catalysed by beta-carotene/zeaxanthin 4-ketolase: crtW.
  3-Hydroxyechinenone => Phoenicoxanthin. 3-Hydroxyechinenone + 2 Reduced acceptor + 2 Oxygen <=> Phoenicoxanthin + 2 Acceptor + 3 H2O (R07567, EC 1.14.99.63). Catalysed by beta-carotene/zeaxanthin 4-ketolase: crtW.
  Zeaxanthin => Adonixanthin. Zeaxanthin + 2 Reduced acceptor + 2 Oxygen <=> Adonixanthin + 2 Acceptor + 3 H2O (R07571, EC 1.14.99.64). Catalysed by beta-carotene/zeaxanthin 4-ketolase: crtW.
  beta-Cryptoxanthin => 3'-Hydroxyechinenone. beta-Cryptoxanthin + 2 Reduced acceptor + 2 Oxygen <=> 3'-Hydroxyechinenone + 2 Acceptor + 3 H2O (R07564, EC 1.14.99.63). Catalysed by beta-carotene/zeaxanthin 4-ketolase: crtW.
  beta-Cryptoxanthin => 3-Hydroxyechinenone. beta-Cryptoxanthin + 2 Reduced acceptor + 2 Oxygen <=> 3-Hydroxyechinenone + 2 Acceptor + 3 H2O (R07565, EC 1.14.99.64). Catalysed by beta-carotene/zeaxanthin 4-ketolase: crtW.

Modules complete in this genome
  Lycopene biosynthesis, geranylgeranyl-PP => lycopene (M00097)
